Cysteine degradation

Organism: Oryza officinalis
Source: Plant Reactome R-OOF-1119612; GO: L-cysteine catabolic process (GO:0019448)

Inferred computationally, by protein orthology, from the curated rice pathway; names of forms and residue numbers follow that pathway's proteins.

Parent pathway: Amino acid catabolism

Steps (the source gives no order):

(1) Conversion of L-Cys to L-Ala
Inputs: a protein L-cysteine + L-Cys
Outputs: L-Ala + a protein-S-sulfanylcysteine
Takes place in: mitochondrial matrix
Catalyst: Homologues of Cysteine desulfurase, cysteine desulfurase activity (EC 2.8.1.7)
Where:
  L-Cys = L-cysteine zwitterion
  L-Ala = L-alanine zwitterion
  Homologues of Cysteine desulfurase = any of OfLcomp73869_c0_seq1, OfLcomp1127_c0_seq1, OfLcomp1127_c0_seq2

(2) Conversion of L-Cys to sulfide
Inputs: H2O + L-Cys
Outputs: NH3 + S(2-) + PYR
Takes place in: peroxisomal matrix
Catalyst: OfLcomp10226_c0_seq1, L-cysteine desulfhydrase activity (EC 4.4.1.1)
Where:
  S(2-) = sulfide(2-)
  PYR = pyruvate

(3) Conversion of L-Cys to sulfide
Inputs: H2O + L-Cys
Outputs: NH3 + PYR + S(2-)
Takes place in: cytosol
Catalyst: OfLcomp10226_c0_seq1, L-cysteine desulfhydrase activity (EC 4.4.1.1)

(4) Conversion of sulfite to sulfate
Inputs: H2O + sulfite(2-) + O2
Outputs: H2O2 + SO4(2-)
Takes place in: mitochondrial matrix
Catalyst: Homologues of Sulfite oxidase, sulfite oxidase activity (EC 1.8.3.1)
Where:
  SO4(2-) = sulfate
  Homologues of Sulfite oxidase = any of OfLcomp22783_c0_seq1, OfLcomp22783_c0_seq2

(5) Conversion of 3-mercaptopyruvate to pyruvate
Inputs: 3MPYR + HCN
Outputs: HSCN + PYR
Takes place in: mitochondrial matrix
Catalyst: Homologues of thiosulfate sulfurtransferase (LOC_OS12G41500.1) [cytosol], 3-mercaptopyruvate sulfurtransferase activity (EC 2.8.1.2)
Where:
  3MPYR = 3-mercaptopyruvate
  HCN = hydrogen cyanide
  HSCN = thiocyanate
  Homologues of thiosulfate sulfurtransferase (LOC_OS12G41500.1) = any of OfLcomp3940_c0_seq1, OfLcomp2452_c0_seq1

Members (8): OfLcomp10226_c0_seq1, OfLcomp1127_c0_seq1, OfLcomp1127_c0_seq2, OfLcomp22783_c0_seq1, OfLcomp22783_c0_seq2, OfLcomp2452_c0_seq1, OfLcomp3940_c0_seq1, OfLcomp73869_c0_seq1